Oxidative phosphorylation in Ogataea polymorpha
Subsystem of GAPFILLING (hanpo-GEM), a genome-scale metabolic model of Ogataea polymorpha. It holds 5 reactions and 9 genes.

reaction | equation | compartment | EC | gene rule | PMID
r_0227: ATPase, cytosolic | ATP [cytoplasm] + H2O [cytoplasm] -> ADP [cytoplasm] + H+ [extracellular] + phosphate [cytoplasm] | several | 3.6.1.5, 3.6.3.6 | Hanpo2_39142 | -
r_0531: Heme O synthase | farnesyl diphosphate + ferroheme b + H2O -> diphosphate + heme o | mitochondrion | 2.5.1.- | Hanpo2_15831 | -
r_0568: inorganic diphosphatase | diphosphate + H2O -> H+ + 2 phosphate | cytoplasm | 3.6.1.1 | Hanpo2_15353 or Hanpo2_16531 | -
r_0569: inorganic diphosphatase | diphosphate + H2O -> H+ + 2 phosphate | mitochondrion | 3.6.1.1 | Hanpo2_15353 or Hanpo2_16531 | -
r_1021: succinate dehydrogenase (ubiquinone-6) | succinate + ubiquinone-6 <-> fumarate + ubiquinol-6 | mitochondrion | 1.3.5.1 | Hanpo2_102895 or (Hanpo2_7791 and Hanpo2_15471 and Hanpo2_15785 and Hanpo2_99253) or Hanpo2_102895 or (Hanpo2_7791 and Hanpo2_15785 and Hanpo2_15471 and Hanpo2_99253) or Hanpo2_102895 or (Hanpo2_7791 and Hanpo2_15471 and Hanpo2_15785 and Hanpo2_99253) | -

Genes: Hanpo2_39142, Hanpo2_15831, Hanpo2_15353, Hanpo2_16531, Hanpo2_102895, Hanpo2_7791, Hanpo2_15471, Hanpo2_15785, Hanpo2_99253